AGORA2 Leminorella grimontii ATCC 33999, a genome-scale metabolic model of Leminorella grimontii ATCC 33999: subsystems with one or two reactions
Reactions are grouped by the subsystem they have in other AGORA2 strains.

1. 4 hydroxybenzoate carboxy lyase phenol forming
   4-hydroxybenzoate + H+ <-> CO2 + Phenol  (cytoplasm)
   Genes: g.206563.CDS.2090
2. 4-Nitrophenyl phosphate phosphohydrolase, EC 3.1.3.1, 3.1.3.2, 3.1.3.41
   4-nitrophenyl phosphate(2-) + H2O -> H+ + phosphate + 4-Hydroxynitrobenzene, p-Nitrophenol  (cytoplasm)
   Genes: g.206563.CDS.1001
Subsystem: Aminobenzoate degradation

1. 6-phospho-3-hexuloisomerase, EC 5.3.1.27
   D-arabino-6-Phospho-hex-3-ulose <-> D-Fructose 6-phosphate  (cytoplasm)
   Genes: g.206563.CDS.2203
Subsystem: Methane metabolism

1. Aminobutyraldehyde Dehydrogenase, EC 1.2.1.-, 1.2.1.19, 1.2.1.3
   4-Aminobutanal + H2O + NAD+ -> 4-Aminobutanoate + 2 H+ + NADH  (cytoplasm)
   Genes: g.206563.CDS.962 or g.206563.CDS.2036
2. Aspartate 1-Decarboxylase, EC 4.1.1.11, 4.1.1.15
   L-aspartate + H+ -> beta-alanine + CO2  (cytoplasm)
   Genes: g.206563.CDS.1446
Subsystem: Beta-alanine metabolism

1. Glucose-1-Phosphate Thymidylyltransferase, EC 2.7.7.24
   dTTP + D-Glucose 1-phosphate + H+ -> dTDP-glucose(2-) + Diphosphate  (cytoplasm)
   Genes: g.206563.CDS.3535
2. DTDPglucose 4, 6-Dehydratase, EC 4.2.1.46
   dTDP-glucose(2-) -> dTDP-4-dehydro-6-deoxy-alpha-D-glucose(2-) + H2O  (cytoplasm)
   Genes: g.206563.CDS.3511 or g.206563.CDS.1313
Subsystem: Nucleotide sugar metabolism

1. glutamyl-tRNA reductase, EC 1.2.1.70
   L-Glutamyl-tRNA(Glu) + H+ + NADPH -> L-Glutamate 1-semialdehyde + NADP+ + tRNA (Glu)  (cytoplasm)
   Genes: g.206563.CDS.956
2. Glutamyl-tRNA synthetase, EC 6.1.1.17
   ATP + L-glutamate + tRNA (Glu) -> AMP + L-Glutamyl-tRNA(Glu) + Diphosphate  (cytoplasm)
   Genes: g.206563.CDS.1480
Subsystem: tRNA Charging

1. GTP Cyclohydrolase I, EC 3.5.4.16
   GTP + H2O -> 7,8-dihydroneopterin 3-triphosphate(4-) + Formate + H+  (cytoplasm)
   Genes: g.206563.CDS.573 or g.206563.CDS.400 or g.206563.CDS.3183 or g.206563.CDS.783
Subsystem: Tetrahydrobiopterin metabolism

1. Carboxylic Acid Dissociation, EC 4.2.1.1
   CO2 + H2O <-> H+ + Bicarbonate  (cytoplasm)
   Genes: g.206563.CDS.2116 or g.206563.CDS.1883
2. Peroxidase (Multiple Substrates), EC 1.11.1.21, 1.11.1.6, 1.11.1.7
   Hydrogen peroxide + methanol -> formaldehyde + 2 H2O  (cytoplasm)
   Genes: g.206563.CDS.1223
Subsystem: Miscellaneous

1. H+/K+ Gastric/Non-Gastric P-ATPase And ABC ATPase, periplasmatic, EC 3.6.3.10, 3.6.3.12
   ATP [cytoplasm] + H2O [cytoplasm] + potassium [periplasm] -> ADP [cytoplasm] + H+ [periplasm] + potassium [cytoplasm] + phosphate [cytoplasm]
2. NAD(P) transhydrogenase, periplasmatic, EC 1.6.1.1
   2 H+ [periplasm] + NADH [cytoplasm] + NADP+ [cytoplasm] -> 2 H+ [cytoplasm] + NAD+ [cytoplasm] + NADPH [cytoplasm]
Subsystem: Drug metabolism

1. isochorismatase, EC 3.3.2.1
   H2O + Isochorismate -> 2,3-Dihydro-2,3-dihydroxybenzoate + Pyruvate  (cytoplasm)
   Genes: g.206563.CDS.269
Subsystem: Biosynthesis of siderophore group nonribosomal peptides

1. Mevalonate Kinase (ATP) Cytosol
   ATP + (R)-mevalonate -> (R)-5-phosphonatomevalonate(3-) + ADP + H+  (cytoplasm)
   Genes: g.206563.CDS.3042
Subsystem: Squalene and cholesterol synthesis

1. Inorganic Diphosphatase, EC 3.6.1.1
   H2O + Diphosphate -> H+ + 2 phosphate  (cytoplasm)
   Genes: g.206563.CDS.2862
Subsystem: Oxidative phosphorylation

1. Retinol Dehydrogenase (All-Trans), EC 1.1.1.1, 1.1.1.105
   NAD+ + All-trans-Retinol <-> H+ + NADH + All-trans-Retinal  (cytoplasm)
   Genes: g.206563.CDS.1294 or g.206563.CDS.2105 or g.206563.CDS.221 or g.206563.CDS.2750 or g.206563.CDS.2286
Subsystem: Vitamin A metabolism

1. RE1944, EC 2.3.1.65
   ATP + Lipoate <-> lipoyl-AMP(1-) + Diphosphate  (cytoplasm)
   Genes: g.206563.CDS.606 or g.206563.CDS.2755
Subsystem: Lipoate metabolism

1. Sedoheptulose 1,7-bisphosphate 1-phosphohydrolase
   H2O + Sedoheptulose 1,7-bisphosphate -> phosphate + Sedoheptulose 7-phosphate  (cytoplasm)
   Genes: g.206563.CDS.847
Subsystem: Carbon fixation in photosynthetic organisms

1. Se-Adenosylselenohomocysteine Hydrolase, EC 3.3.1.1
   H2O + Se-Adenosylselenohomocysteine -> Adenosine + Selenohomocysteine  (cytoplasm)
   Genes: g.206563.CDS.269
2. Selenophosphate Synthase, EC 2.7.9.3
   ATP + H2O + Selenide -> AMP + phosphate + Selenophosphate  (cytoplasm)
   Genes: g.206563.CDS.2372
Subsystem: Selenoamino acid metabolism

1. Acetyl-CoA:acetoacetyl-CoA transferase, alpha subunit (EC 2.8.3.8), EC 2.8.3.-
   Naphthyl-2-methyl-succinic acid + Succinyl-CoA <-> Naphthyl-2-methyl-succinyl-CoA + Succinate  (cytoplasm)
   Genes: (g.206563.CDS.3117 or g.206563.CDS.3593 or g.206563.CDS.3506) and (g.206563.CDS.3529 or g.206563.CDS.3387 or g.206563.CDS.3037 or g.206563.CDS.3215 or g.206563.CDS.3603)
Subsystem: Naphthalene degradation

1. ATP:Pantothenate 4-Phosphotransferase, EC 2.7.1.33
   N-[(R)-pantothenoyl]-L-cysteinate + ATP <-> N-((R)-4-Phosphopantothenoyl)-L-cysteine + ADP + H+  (cytoplasm)
   Genes: g.206563.CDS.3489
Subsystem: CoA catabolism

1. Alcohol Dehydrogenase Bile Acid Biosynthesis
   NAD+ + 5beta-cholestane-3alpha,7alpha,26-triol <-> H+ + NADH + 3alpha,7alpha-dihydroxy-5beta-cholestan-26-al  (cytoplasm)
   Genes: g.206563.CDS.2286 or g.206563.CDS.221 or g.206563.CDS.2750 or g.206563.CDS.1294 or g.206563.CDS.2105
Subsystem: Bile acid synthesis